Clusters of the STRING functional association network
Organism: Thermococcus barophilus
Each line gives the genes, then the name.

ALM76529.1, ALM76530.1, ALM76531.1, rnz, ALM76533.1, ALM76534.1 -> tRNA 3-end processing, and Transmembrane
ALM75022.1, ALM75023.1, ALM75024.1, ALM75025.1, ALM75026.1 -> Mixed, incl. MazG nucleotide pyrophosphohydrolase domain, and Clp protease
dcd, tmk, ALM74353.1, aspC1, surE, ALM74707.1, pyrG, tdk, ALM75068.1, ALM75079.1, pyrH, purB, ALM75187.1, purA, ndk, ALM75297.1, ALM75432.1, ALM75433.1, aspC4, pyrF, pyrB, pyrI, pyrD, ALM75722.1, ALM75735.1, ALM75750.1, pyrK, pyrC, upp, ALM76020.1, mfnA, pyrE, guaA, guaB, purP, purF, purC, purM, purT, purE, purD, ALM76328.1, purS, purQ, purL, guaB-2, thyX -> Nucleoside monophosphate biosynthetic process, and Alanine, aspartate and glutamate metabolism
dcd, tmk, surE, pyrG, tdk, ALM75079.1, pyrH, purB, ndk, ALM75432.1, pyrF, pyrB, pyrD, pyrK, pyrC, upp, ALM76020.1, pyrE, guaA, guaB, purP, purF, purC, purM, purT, purE, purD, ALM76328.1, purS, purQ, purL, guaB-2, thyX -> Nucleoside monophosphate biosynthetic process, and Pyrimidine nucleoside triphosphate metabolic process
surE, pyrH, purB, ALM75432.1, pyrF, pyrB, pyrD, pyrK, pyrC, upp, ALM76020.1, pyrE, guaA, guaB, purP, purF, purC, purM, purT, purE, purD, ALM76328.1, purS, purQ, purL, guaB-2 -> Ribonucleoside monophosphate biosynthetic process
surE, pyrH, pyrF, pyrB, pyrD, pyrK, pyrC, upp, ALM76020.1, pyrE, guaA, guaB, guaB-2 -> UMP metabolic process, and GMP biosynthesis
surE, ALM76020.1, guaA, guaB, guaB-2 -> GMP biosynthesis, and Nucleoside triphosphate catabolic process
pyrF, pyrB, pyrD, pyrK, pyrC, pyrE -> De novo UMP biosynthetic process
purB, purP, purF, purC, purM, purE, purD, ALM76328.1, purS, purQ, purL -> IMP metabolic process
purM, purE, purD, purS, purQ, purL -> De novo IMP biosynthetic process
dcd, tmk, pyrG, tdk, ALM75079.1, ndk, thyX -> Pyrimidine nucleoside triphosphate metabolic process, and DNA synthesis
ALM74353.1, aspC1, ALM74707.1, ALM75068.1, ALM75187.1, purA, ALM75297.1, ALM75433.1, aspC4, pyrI, ALM75722.1, ALM75735.1, ALM75750.1, mfnA -> Alanine, aspartate and glutamate metabolism, and beta-Alanine metabolism
aspC1, ALM75068.1, ALM75187.1, purA, aspC4 -> Aminotransferases, class-I, pyridoxal-phosphate-binding site, and Asparagine synthase
ALM75433.1, ALM75722.1, ALM75735.1, ALM75750.1, mfnA -> beta-Alanine metabolism
ALM74062.1, hom, ALM74167.1, ALM74168.1, ALM74169.1, metE, ALM74171.1, trpB, proC, asd, ALM74439.1, thrB, ALM74441.1, ALM74442.1, ALM74445.1, aroB, aroD, aroE, aroK, aroA, aroC, ALM74452.1, ALM74454.1, ALM74455.1, ALM74456.1, ALM74457.1, ALM74458.1, hisC, hisI, hisF, hisA, hisH, hisB, hisD, hisG, ALM74467.1, ALM74468.1, ALM74469.1, ALM74600.1, ALM74833.1, ALM74834.1, ALM75369.1, ALM75504.1 -> Amino-acid biosynthesis, and Alpha-amino acid biosynthetic process
ALM74062.1, hom, ALM74167.1, ALM74168.1, ALM74169.1, metE, ALM74171.1, proC, asd, ALM74439.1, thrB, ALM74441.1, ALM74442.1, ALM74445.1, aroB, aroD, aroE, aroK, aroA, aroC, ALM74452.1, ALM74454.1, ALM75504.1 -> Mixed, incl. Aromatic amino acid family biosynthetic process, and Threonine biosynthetic process
ALM74062.1, hom, proC, asd, ALM74439.1, thrB, ALM74441.1, ALM74442.1, ALM74445.1, aroB, aroD, aroE, aroK, aroA, aroC, ALM74452.1, ALM74454.1, ALM75504.1 -> Aromatic amino acid family biosynthetic process, and Threonine biosynthetic process
ALM74442.1, ALM74445.1, aroB, aroD, aroE, aroK, aroA, aroC, ALM74452.1, ALM74454.1 -> Aromatic amino acid family biosynthetic process
aroB, aroD, aroE, aroA, aroC -> Chorismate biosynthetic process
hom, asd, ALM74439.1, thrB, ALM74441.1 -> Threonine biosynthetic process
ALM74167.1, ALM74168.1, ALM74169.1, metE, ALM74171.1 -> UROD/MetE-like superfamily, and Homoserine metabolic process
trpB, ALM74455.1, ALM74456.1, ALM74457.1, ALM74458.1, hisC, hisI, hisF, hisA, hisH, hisB, hisD, hisG, ALM74467.1, ALM74468.1, ALM74469.1, ALM74600.1, ALM74833.1, ALM74834.1, ALM75369.1 -> Histidine metabolism, and Dephosphorylation
ALM74456.1, ALM74457.1, ALM74458.1, hisC, hisI, hisF, hisA, hisH, hisB, hisD, hisG, ALM74467.1, ALM74468.1, ALM74469.1, ALM74600.1 -> Histidine metabolism, and Oxidized base lesion DNA N-glycosylase activity
hisC, hisI, hisF, hisA, hisH, hisB, hisD, hisG, ALM74467.1, ALM74600.1 -> Histidine metabolism
hisI, hisF, hisB, hisD, hisG -> Histidine metabolism
rpl4p, rpl23p, rpl2p, rpl22p, rps3p, rpl29p, rps17p, rplN, rpl24p, rpl5p, rps14p, rps8p, rpl6p, rpl32e, rpl19e, rpl18p, rpl30p, rpl34e, rpl14e, ALM74129.1, rps13p, rps4p, rpsK, rpl18e, rpl13p, rps9p, rps2p, rpl15e, rpl37Ae, rplK, rpl1p, rplP, rpl12p, rpl30e, rps7p, rpl40e, rpl35Ae, rpl44e, rpl21e, rps10p, rps15p, rplX, eif, rpl31e, rpl39e, rpl24e, rps6e, ALM76502.1, rpl10e -> Ribosome
rpl23p, rpl2p, rpl22p, rps3p, rpl29p, rps17p, rplN, rpl24p, rpl5p, rps14p, rps8p, rpl6p, rpl32e, rpl19e, rpl18p, rpl30p, rpl34e, rpl14e, rps13p, rps4p, rpsK, rpl18e, rpl13p, rps9p, rps2p, rpl15e, rpl37Ae, rplK, rpl1p, rpl12p, rpl30e, rps7p, rpl40e, rpl35Ae, rpl44e, rpl21e, rps10p, rps15p, rplX, eif, rpl31e, rpl24e, rps6e, rpl10e -> Structural constituent of ribosome
trpB, ALM74455.1, ALM74833.1, ALM74834.1, ALM75369.1 -> L-serine biosynthetic process, and ParB/Sulfiredoxin
gcvPA, gcvPB, glyA, tdh, hcp, ALM75043.1, ALM75094.1, ALM75095.1, ALM75096.1, ALM75097.1, ALM75098.1, ALM75099.1, ala, ALM75101.1, gcvH, glnA, gcvT, ALM76439.1 -> Mixed, incl. Glycine metabolic process, and Nitrogen metabolism
gcvPA, gcvPB, glyA, tdh, hcp, ALM75043.1, gcvH, glnA, gcvT, ALM76439.1 -> Glycine metabolic process, and Nitrogen metabolism
gcvPA, gcvPB, glyA, gcvH, gcvT -> Glycine catabolic process
rpl23p, rpl2p, rpl22p, rps3p, rps17p, rplN, rpl24p, rpl5p, rps14p, rps8p, rpl6p, rpl32e, rpl19e, rpl18p, rpl30p, rpl34e, rpl14e, rps13p, rps4p, rpsK, rpl18e, rpl13p, rps9p, rps2p, rpl15e, rpl37Ae, rplK, rpl30e, rps7p, rpl40e, rpl44e, rpl21e, rps10p, rps15p, rplX, rpl31e, rps6e -> Structural constituent of ribosome
ALM75094.1, ALM75095.1, ALM75096.1, ALM75097.1, ALM75098.1, ALM75099.1 -> 2Fe-2S iron-sulfur cluster binding domain, and FAD binding domain
ALM75560.1, ALM75561.1, ALM75562.1, ALM75563.1, ALM75564.1, ALM75565.1 -> Mixed, incl. Cysteine biosynthetic process, and ubiE/COQ5 methyltransferase family
ALM74276.1, ALM74516.1, mat, mtaD1, ALM74790.1, ALM74883.1, ALM75198.1, ahcY, mtaD2, speE, speH, pdaD, speH-2, mtnP, ALM76575.1 -> Cysteine and methionine metabolism, and Ureohydrolase
mat, ALM74883.1, speE, speH, pdaD, speH-2, ALM76575.1 -> Polyamine metabolic process, and Arginine catabolic process
ALM74276.1, ALM74516.1, mtaD1, mtaD2, mtnP -> Amino acid salvage, and S-adenosylmethionine biosynthetic process
ALM75902.1, ALM75903.1, ALM75905.1, ALM75906.1, ogt, ALM75908.1 -> Mixed, incl. O-methyltransferase activity, and Protein of unknown function DUF47
ALM74722.1, ALM74723.1, nudF, ALM74725.1, dapA, dapAL -> Mixed, incl. Schiff base-forming aldolase, active site, and pfkB family carbohydrate kinase
ALM74271.1, ALM74272.1, ALM74273.1, udp, ALM74275.1 -> Mixed, incl. UMP salvage, and Type I phosphodiesterase/nucleotide pyrophosphatase/phosphate transferase
